Interleukin-1 induced activation of NF-kB
Rattus norvegicus pathway, WikiPathways WP3656
This pathway was inferred from Homo sapiens pathway WP3656.gpml (WP3656_r117955) with a 89.0% conversion rate.
Classified as: signaling pathway

Interleukin-1 Induced activation of NF-kB through the phosphorylated TRAF6/Ajuba/PKCz/SQST1 complex. The pathway is defined by multiple binding steps to the TRAF6/Ajuba/PKCz/SQST1 complex. The small arrows constitute a earlier binding. After binding occurs the complex is phosphorylated and activates NF-kB. This pathway is based on figure 6 from Li et al.

Steps of the pathway (the order is not curated; it follows the arrows of the diagram):
1. Il1a -> Traf6 {Ub}:UEV1A (Ube2v1l1):Tifa:UBC13:Irak1 {P, Ub} complex
2. Traf6 {Ub}:UEV1A (Ube2v1l1):Tifa:UBC13:Irak1 {P, Ub} complex -> Ajuba:Prkcz:Tifa:Sqstm1:UBC13:UEV1A (Ube2v1l1):Traf6 {Ub}:Irak1 {P, Ub} complex (bound by Ajuba, Prkcz:Sqstm1 complex)
3. Ajuba:Prkcz:Tifa:Sqstm1:UBC13:UEV1A (Ube2v1l1):Traf6 {Ub}:Irak1 {P, Ub} complex + ATP -> Ajuba:Prkcz {P}:Tifa:Sqstm1:UBC13:UEV1A (Ube2v1l1):Traf6 {Ub}:Irak1 {P, Ub} complex + ADP
4. Ajuba:Prkcz {P}:Tifa:Sqstm1:UBC13:UEV1A (Ube2v1l1):Traf6 {Ub}:Irak1 {P, Ub} complex -> Nfkb1
5. Prkcz binds Prkcz:Sqstm1 complex
6. Sqstm1 binds Prkcz:Sqstm1 complex

Gene products (9): Ajuba, Prkcz, Il1a, Sqstm1, Nfkb1, Traf6, Tifa, Ube2v1l1, Irak1

Small molecules: ATP, ADP

Diagram labels: PKCZ / SQST1 binding; Ajuba-mediated IRAK-PKCz binding; PKCZ Phosphorylation
References:
- Li F et al. (2009) Identification of potential pathway mediation targets in Toll-like receptor signaling. PLoS Comput Biol. PMID 19229310